Pathway: beta-Lactam resistance - Mycobacterium kubicae
KEGG pathway mku01501
Organism: Mycobacterium kubicae (Prokaryotes > Bacteria > Actinomycetota > Mycobacterium)
Genes are placed on KEGG's reference pathway by orthology. The organism may not use every step.
Class: Human Diseases > Drug resistance: antimicrobial

The beta-lactam antibiotics are the most widely used group of antibiotics, which exert their effect by interfering with the structural crosslinking of peptidoglycans in bacterial cell walls. Over the past decades, a rapid increase in the number of beta-lactam-resistant clinical isolates is observed. Bacterial resistance to beta-lactam antibiotics can be achieved by any of the following strategies: producing inactivating enzymes called beta-lactamases, altering the beta-lactam targets of penicillin-binding proteins (PBPs), reducing transport of beta-lactams into the periplasmic space via changes in porins, and using the mechanisms for exclusion of beta-lactams by way of efflux pumps. Resistance may result from intrinsic properties of organisms, through gene mutations, and through plasmid- and transposon-specified genes.

Interactions and regulation (reference wiring, genes placed by orthology)
* Key: -> activation, -| inhibition, => induced expression, =| repressed expression, --- binding, -+- dissociation, ..> indirect effect, -/- lost interaction, ... state change.
* bla -| beta-Lactam antibiotics
* beta-Lactam antibiotics -| I2456_15480 [ftsI]
* beta-Lactam antibiotics -> I2456_26130 [oppA] group (I2456_26130 [oppA], I2456_26125 [oppB], I2456_26120 [oppC], I2456_26115 [oppF]) (indirect effect)
* beta-Lactam antibiotics -> I2456_13445 [blaR1]
* I2456_13445 [blaR1] -| I2456_13450 [blaI]
* I2456_13450 [blaI] =| bla
* I2456_26130 [oppA] group -> I2456_02840 [nagZ] (indirect effect)
* I2456_02840 [nagZ] -| I2456_13450 [blaI] (indirect effect)

Genes
* I2456_02840: glycoside hydrolase family 3 protein [K01207; EC 3.2.1.52]
* I2456_26130: ABC transporter substrate-binding protein [K15580]
* I2456_26125: ABC transporter permease [K15581]
* I2456_26120: ABC transporter permease [K15582]
* I2456_26115: ABC transporter ATP-binding protein [K10823]
* I2456_13445: M48 family metalloprotease [K02172]
* I2456_13450: BlaI/MecI/CopY family transcriptional regulator [K02171]
* bla (I2456_09525): class A beta-lactamase [K17836; EC 3.5.2.6]
* I2456_15480: penicillin-binding protein 2 [K03587; EC 3.4.16.4]

Modules complete in this genome
* beta-Lactam resistance, Bla system (M00627)
